L-methionine biosynthesis via salvage pathway in Kribbella sandramycini

Class: Amino-acid biosynthesis. Proteins placed by automatic annotation (unreviewed entries).

Sub-pathway: S-methyl-5-thio-alpha-D-ribose 1-phosphate from S-methyl-5'-thioadenosine (phosphorylase route)
Step 1 of 1: S-methyl-5'-thioadenosine phosphorylase (EC 2.4.2.28). Genes: mtnP (HPO96_36050, A0A7Y4L768)
  S-methyl-5'-thioadenosine + phosphate = 5-(methylsulfanyl)-alpha-D-ribose 1-phosphate + adenine [RHEA:11852]
